superpathway of polyamine biosynthesis I

Organism: Sorghum bicolor
Source: SorghumCyc 1.0.1 (computationally predicted pathway/genome database)

Steps:
[putrescine biosynthesis III]
1. L-ornithine => CO2 + putrescine (EC 4.1.1.17; ORNDECARBOX-RXN)
   enzyme: ornithine decarboxylase, putative, encoded by Sb08g003330.1 (SB08G003330.1), Sb05g021830.1 (SB05G021830.1), Sb02g033250.1 (SB02G033250.1), Sb02g031650.1 (SB02G031650.1), Sb02g031570.1 (SB02G031570.1), Sb02g031560.1 (SB02G031560.1)
[putrescine biosynthesis I]
2. L-arginine => CO2 + agmatine (EC 4.1.1.19; ARGDECARBOX-RXN)
   enzyme: unnamed (annotated "BSUBPOLYAMSYN-PWY"), encoded by Sb10g002070.1 (SB10G002070.1)
   enzyme: unnamed (annotated "arginine catabolic process"), encoded by Sb07g010650.1 (SB07G010650.1)
3. H2O + agmatine => urea + putrescine (EC 3.5.3.11; AGMATIN-RXN)
   enzyme: agmatinase, encoded by Sb06g001370.1 (SB06G001370.1), Sb06g000650.2 (SB06G000650.2), Sb06g000650.1 (SB06G000650.1), Sb06g000640.1 (SB06G000640.1), Sb06g000620.1 (SB06G000620.1), Sb06g000600.1 (SB06G000600.1), Sb06g000590.1 (SB06G000590.1), Sb06g000580.1 (SB06G000580.1), Sb03g000950.1 (SB03G000950.1), Sb02g002850.1 (SB02G002850.1)
[spermidine biosynthesis]
4. S-adenosyl-L-methionine => CO2 + S-adenosyl-L-methioninamine (EC 4.1.1.50; SAMDECARB-RXN)
   enzyme: S-adenosylmethionine decarboxylase proenzyme 2, putative, expressed, encoded by Sb02g025110.1 (SB02G025110.1), Sb06g021540.1 (SB06G021540.1), Sb04g025720.1 (SB04G025720.1)
5. putrescine + S-adenosyl-L-methioninamine => spermidine + 5'-methylthioadenosine (EC 2.5.1.16; SPERMIDINESYN-RXN)
   enzyme: spermidine synthase 1, putative, expressed, encoded by Sb02g009730.1 (SB02G009730.1), Sb02g009730.2 (SB02G009730.2), Sb10g020570.1 (SB10G020570.1), Sb04g001510.1 (SB04G001510.1), Sb04g009230.1 (SB04G009230.1)

Genes (26): Sb08g003330.1, Sb05g021830.1, Sb02g033250.1, Sb02g031650.1, Sb02g031570.1, Sb02g031560.1, Sb10g002070.1, Sb07g010650.1, Sb06g001370.1, Sb06g000650.2, Sb06g000650.1, Sb06g000640.1, Sb06g000620.1, Sb06g000600.1, Sb06g000590.1, Sb06g000580.1, Sb03g000950.1, Sb02g002850.1, Sb02g025110.1, Sb06g021540.1, Sb04g025720.1, Sb02g009730.1, Sb02g009730.2, Sb10g020570.1, Sb04g001510.1, Sb04g009230.1

Identifier: POLYAMSYN-PWY
Synonyms: spermidine biosynthesis; putrescine biosynthesis; polyamine biosynthesis I
Pathway class: Amines and Polyamines Biosynthesis
Sub-pathways: spermidine biosynthesis; putrescine biosynthesis III; putrescine biosynthesis I
